# Enzyme classification > EC_2 transferases > EC_2.1 transferase transferring one-carbon group

Organism: Quercus lobata
Source: MapMan bin assignment (PLAZA 5.0)

Genes assigned to this bin (112):
LOC115950371 LOC115954426 LOC115954874 LOC115955019 LOC115957319 LOC115958119 LOC115958270 LOC115958535 LOC115958600 LOC115961310 LOC115962203 LOC115962247 LOC115962718 LOC115965339 LOC115967326 LOC115967492 LOC115967561 LOC115967695 LOC115968061 LOC115968062 LOC115969290 LOC115971226 LOC115971948 LOC115974993 LOC115975154
LOC115975406 LOC115977827 LOC115978625 LOC115979379 LOC115981638 LOC115981682 LOC115981805 LOC115983178 LOC115983734 LOC115986710 LOC115986777 LOC115992701 LOC115993525 LOC115994059 LOC115994454 LOC115994705 LOC115995370 QL01p042778 QL02p009288 QL02p022702 QL02p033920 QL02p063430 QL02p069517 QL03p030909 QL03p031025
QL03p031040 QL03p031483 QL03p031510 QL03p036655 QL03p037112 QL03p037387 QL03p037458 QL03p037466 QL03p049447 QL03p051256 QL03p053546 QL03p054462 QL03p056901 QL04p049272 QL04p049331 QL04p049335 QL04p049338 QL04p066158 QL05p041452 QL05p043378 QL05p043389 QL06p035486 QL06p035528 QL06p038894 QL07p014041
QL07p014044 QL07p041500 QL07p041511 QL08p001451 QL08p037941 QL08p037960 QL08p037977 QL08p040792 QL08p047358 QL08p047470 QL08p047483 QL08p047527 QL08p047610 QL08p047627 QL08p047646 QL09p002637 QL09p018316 QL09p018330 QL09p023972 QL09p026076 QL09p034277 QL09p034485 QL09p034491 QL10p027335 QL10p027354
QL10p048972 QL10p048975 QL10p049011 QL10p049756 QL10p049880 QL10p049908 QL11p044349 QL11p052706 QL11p052720 QL11p052735 QL11p052778 QL11p052810

Identifier: 50.2.1
Parent bin: Enzyme classification > EC_2 transferases
